Glycine biosynthesis in Microbacterium halimionae

Class: Amino-acid biosynthesis. Proteins placed by automatic annotation (unreviewed entries).

Sub-pathway: glycine from L-serine
Step 1 of 1: glycine hydroxymethyltransferase (EC 2.1.2.1). Genes: glyA (FHX48_002608, A0A7W3JRD8)
  (6R)-5,10-methylene-5,6,7,8-tetrahydrofolate + glycine + H2O = (6S)-5,6,7,8-tetrahydrofolate + L-serine [RHEA:15481]
